Peptidoglycan biosynthesis in Hephaestia caeni

Class: Cell wall biogenesis. Proteins placed by automatic annotation (unreviewed entries).

Member: D-alanine--D-alanine ligase (EC 6.3.2.4). Genes: ddl (DFR49_1623, A0A397PDL2)
  2 D-alanine + ATP = D-alanyl-D-alanine + ADP + phosphate + H(+) [RHEA:11224]
Member: UDP-N-acetylmuramate dehydrogenase (EC 1.3.1.98). Genes: murB (DFR49_1625, A0A397PBX8)
  UDP-N-acetyl-alpha-D-muramate + NADP(+) = UDP-N-acetyl-3-O-(1-carboxyvinyl)-alpha-D-glucosamine + NADPH + H(+) [RHEA:12248]
Member: glutamate racemase (EC 5.1.1.3). Genes: murI (DFR49_2454, A0A397PAI4)
  L-glutamate = D-glutamate [RHEA:12813]
Member: UDP-N-acetylmuramoyl-L-alanine--D-glutamate ligase (EC 6.3.2.9). Genes: murD (DFR49_1629, A0A397PLR1)
  UDP-N-acetyl-alpha-D-muramoyl-L-alanine + D-glutamate + ATP = UDP-N-acetyl-alpha-D-muramoyl-L-alanyl-D-glutamate + ADP + phosphate + H(+) [RHEA:16429]
Member: UDP-N-acetylglucosamine 1-carboxyvinyltransferase (EC 2.5.1.7). Genes: murA (DFR49_2203, A0A397P7D7)
  phosphoenolpyruvate + UDP-N-acetyl-alpha-D-glucosamine = UDP-N-acetyl-3-O-(1-carboxyvinyl)-alpha-D-glucosamine + phosphate [RHEA:18681]
Member: UDP-N-acetylmuramate--L-alanine ligase (EC 6.3.2.8). Genes: murC (DFR49_1626, A0A397PMV9)
  UDP-N-acetyl-alpha-D-muramate + L-alanine + ATP = UDP-N-acetyl-alpha-D-muramoyl-L-alanine + ADP + phosphate + H(+) [RHEA:23372]
Member: UDP-N-acetylmuramoyl-L-alanyl-D-glutamate--2,6-diaminopimelate ligase (EC 6.3.2.13). Genes: murE (DFR49_1632, A0A397PIT3)
  UDP-N-acetyl-alpha-D-muramoyl-L-alanyl-D-glutamate + meso-2,6-diaminopimelate + ATP = UDP-N-acetyl-alpha-D-muramoyl-L-alanyl-gamma-D-glutamyl-meso-2,6-diaminopimelate + ADP + phosphate + H(+) [RHEA:23676]
Member: peptidoglycan glycosyltransferase (EC 2.4.99.28). Genes: DFR49_3439 (A0A397NPH6), DFR49_2708 (A0A397P810), DFR49_2229 (A0A397P9Y9), DFR49_2669 (A0A397PB43), mtgA (DFR49_0143, A0A397PIX4), mrdB (DFR49_0632, A0A397PK52)
  [GlcNAc-(1->4)-Mur2Ac(oyl-L-Ala-gamma-D-Glu-L-Lys-D-Ala-D-Ala)](n)-di-trans,octa-cis-undecaprenyl diphosphate + beta-D-GlcNAc-(1->4)-Mur2Ac(oyl-L-Ala-gamma-D-Glu-L-Lys-D-Ala-D-Ala)-di-trans,octa-cis-undecaprenyl diphosphate = [GlcNAc-(1->4)-Mur2Ac(oyl-L-Ala-gamma-D-Glu-L-Lys-D-Ala-D-Ala)](n+1)-di-trans,octa-cis-undecaprenyl diphosphate + di-trans,octa-cis-undecaprenyl diphosphate + H(+) [RHEA:23708]
Member: UDP-N-acetylmuramoyl-tripeptide--D-alanyl-D-alanine ligase (EC 6.3.2.10). Genes: murF (DFR49_1631, A0A397PBX0)
  D-alanyl-D-alanine + UDP-N-acetyl-alpha-D-muramoyl-L-alanyl-gamma-D-glutamyl-meso-2,6-diaminopimelate + ATP = UDP-N-acetyl-alpha-D-muramoyl-L-alanyl-gamma-D-glutamyl-meso-2,6-diaminopimeloyl-D-alanyl-D-alanine + ADP + phosphate + H(+) [RHEA:28374]
Member: phospho-N-acetylmuramoyl-pentapeptide-transferase (EC 2.7.8.13). Genes: mraY (DFR49_1630, A0A397PIG7)
  UDP-N-acetyl-alpha-D-muramoyl-L-alanyl-gamma-D-glutamyl-meso-2,6-diaminopimeloyl-D-alanyl-D-alanine + di-trans,octa-cis-undecaprenyl phosphate = di-trans,octa-cis-undecaprenyl diphospho-N-acetyl-alpha-D-muramoyl-L-alanyl-D-glutamyl-meso-2,6-diaminopimeloyl-D-alanyl-D-alanine + UMP [RHEA:28386]
Member: undecaprenyldiphospho-muramoylpentapeptide beta-N-acetylglucosaminyltransferase (EC 2.4.1.227). Genes: murG (DFR49_1627, A0A397PDF1)
  di-trans,octa-cis-undecaprenyl diphospho-N-acetyl-alpha-D-muramoyl-L-alanyl-D-glutamyl-meso-2,6-diaminopimeloyl-D-alanyl-D-alanine + UDP-N-acetyl-alpha-D-glucosamine = di-trans,octa-cis-undecaprenyl diphospho-[N-acetyl-alpha-D-glucosaminyl-(1->4)]-N-acetyl-alpha-D-muramoyl-L-alanyl-D-glutamyl-meso-2,6-diaminopimeloyl-D-alanyl-D-alanine + UDP + H(+) [RHEA:31227]
Other members. Genes: murJ (DFR49_4030, A0A397NMB6), DFR49_3945 (A0A397NTB9), DFR49_3811 (A0A397NWZ7), DFR49_0351 (A0A397PBP7), DFR49_0686 (A0A397PCJ4)
